NAD(+) biosynthesis in Mesonia phycicola

Class: Cofactor biosynthesis. Proteins placed by automatic annotation (unreviewed entries).

Sub-pathway: nicotinate D-ribonucleotide from nicotinate
Step 1 of 1: nicotinate phosphoribosyltransferase (EC 6.3.4.21). Genes: SAMN04488096_10331 (A0A1M6CJX0)
  5-phospho-alpha-D-ribose 1-diphosphate + nicotinate + ATP + H2O = nicotinate beta-D-ribonucleotide + ADP + phosphate + diphosphate [RHEA:36163]

Sub-pathway: quinolinate from L-kynurenine
Step 1 of 3: kynurenine 3-monooxygenase (EC 1.14.13.9). Genes: kmo (SAMN04488096_101231, A0A1M6AF14)
  L-kynurenine + NADPH + O2 + H(+) = 3-hydroxy-L-kynurenine + NADP(+) + H2O [RHEA:20545]
Step 2 of 3: kynureninase (EC 3.7.1.3). Genes: kynU (SAMN04488096_101230, A0A1M6AEH2)
  3-hydroxy-L-kynurenine + H2O = 3-hydroxyanthranilate + L-alanine + H(+) [RHEA:25143]
  L-kynurenine + H2O = anthranilate + L-alanine + H(+) [RHEA:16813]
Step 3 of 3: 3-hydroxyanthranilate 3,4-dioxygenase (EC 1.13.11.6). Genes: nbaC (SAMN04488096_103178, A0A1M6CVB5)
  3-hydroxyanthranilate + O2 = (2Z,4Z)-2-amino-3-carboxymuconate 6-semialdehyde [RHEA:17953]

Sub-pathway: nicotinate D-ribonucleotide from quinolinate
Step 1 of 1: nicotinate-nucleotide diphosphorylase (carboxylating) (EC 2.4.2.19). Genes: SAMN04488096_104142 (A0A1M6DSF9)
  nicotinate beta-D-ribonucleotide + CO2 + diphosphate = quinolinate + 5-phospho-alpha-D-ribose 1-diphosphate + 2 H(+) [RHEA:12733]

Sub-pathway: deamido-NAD(+) from nicotinate D-ribonucleotide
Step 1 of 1: nicotinate-nucleotide adenylyltransferase (EC 2.7.7.18). Genes: nadD (SAMN04488096_103153, A0A1M6CTI1)
  nicotinate beta-D-ribonucleotide + ATP + H(+) = deamido-NAD(+) + diphosphate [RHEA:22860]

Sub-pathway: NAD(+) from deamido-NAD(+) (ammonia route)
Step 1 of 1: NAD(+) synthase (EC 6.3.1.5). Genes: SAMN04488096_108167 (A0A1M6GQU8)
  deamido-NAD(+) + NH4(+) + ATP = AMP + diphosphate + NAD(+) + H(+) [RHEA:21188]
